A KEGG organism pathway
Organism: Pseudomonas orientalis (Prokaryotes > Bacteria > other Gammaproteobacteria > Pseudomonas)
Projected from a reference pathway through KEGG orthologs, so not all of it need apply to this organism.
Only part of this genome's gene assignments is listed here.

Reaction sequence 1 (genes listed for only part of it):
1) Acetyl-[acyl-carrier protein] + Malonyl-[acyl-carrier protein] => Acetoacetyl-[acp]. Reaction R04355.
2) Acetoacetyl-[acp] <=> (3R)-3-Hydroxybutanoyl-[acyl-carrier protein]. (3R)-3-Hydroxybutanoyl-[acyl-carrier protein] + NADP+ <=> Acetoacetyl-[acp] + NADPH + H+ (R04533, EC 1.1.1.100). Catalysed by 3-oxoacyl-[acyl-carrier protein] reductase: BOP93_01955, BOP93_03080, BOP93_05170, BOP93_05175.
3) (3R)-3-Hydroxybutanoyl-[acyl-carrier protein] <=> But-2-enoyl-[acyl-carrier protein]. (3R)-3-Hydroxybutanoyl-[acyl-carrier protein] <=> But-2-enoyl-[acyl-carrier protein] + H2O (R04428, EC 4.2.1.59). Catalysed by 3-hydroxyacyl-[acyl-carrier protein] dehydratase / trans-2-decenoyl-[acyl-carrier protein] isomerase: BOP93_08595; 3-hydroxyacyl-[acyl-carrier-protein] dehydratase: BOP93_06140.
4) But-2-enoyl-[acyl-carrier protein] <=> Butyryl-[acp]. Reaction R04429 or R04430.
5) Butyryl-[acp] + Malonyl-[acyl-carrier protein] => 3-Oxohexanoyl-[acp]. Reaction R04952.
6) 3-Oxohexanoyl-[acp] <=> (3R)-3-Hydroxyhexanoyl-[acyl-carrier protein]. (3R)-3-Hydroxyhexanoyl-[acyl-carrier protein] + NADP+ <=> 3-Oxohexanoyl-[acp] + NADPH + H+ (R04953, EC 1.1.1.100). Catalysed by 3-oxoacyl-[acyl-carrier protein] reductase: BOP93_01955, BOP93_03080, BOP93_05170, BOP93_05175.
7) (3R)-3-Hydroxyhexanoyl-[acyl-carrier protein] <=> trans-Hex-2-enoyl-[acp]. (3R)-3-Hydroxyhexanoyl-[acyl-carrier protein] <=> trans-Hex-2-enoyl-[acp] + H2O (R04954, EC 4.2.1.59). Catalysed by 3-hydroxyacyl-[acyl-carrier protein] dehydratase / trans-2-decenoyl-[acyl-carrier protein] isomerase: BOP93_08595; 3-hydroxyacyl-[acyl-carrier-protein] dehydratase: BOP93_06140.
8) trans-Hex-2-enoyl-[acp] <=> Hexanoyl-[acp]. Reaction R04955 or R04956.
9) Hexanoyl-[acp] + Malonyl-[acyl-carrier protein] => 3-Oxooctanoyl-[acp]. Reaction R04957.
10) 3-Oxooctanoyl-[acp] <=> (3R)-3-Hydroxyoctanoyl-[acyl-carrier protein]. (3R)-3-Hydroxyoctanoyl-[acyl-carrier protein] + NADP+ <=> 3-Oxooctanoyl-[acp] + NADPH + H+ (R04536, EC 1.1.1.100). Catalysed by 3-oxoacyl-[acyl-carrier protein] reductase: BOP93_01955, BOP93_03080, BOP93_05170, BOP93_05175.
11) (3R)-3-Hydroxyoctanoyl-[acyl-carrier protein] <=> trans-Oct-2-enoyl-[acp]. (3R)-3-Hydroxyoctanoyl-[acyl-carrier protein] <=> trans-Oct-2-enoyl-[acp] + H2O (R04537, EC 4.2.1.59). Catalysed by 3-hydroxyacyl-[acyl-carrier protein] dehydratase / trans-2-decenoyl-[acyl-carrier protein] isomerase: BOP93_08595; 3-hydroxyacyl-[acyl-carrier-protein] dehydratase: BOP93_06140.
12) trans-Oct-2-enoyl-[acp] <=> Octanoyl-[acp]. Reaction R04958 or R04959.
13) Octanoyl-[acp] + Malonyl-[acyl-carrier protein] => 3-Oxodecanoyl-[acp]. Reaction R04960.
14) 3-Oxodecanoyl-[acp] <=> (3R)-3-Hydroxydecanoyl-[acyl-carrier protein]. (3R)-3-Hydroxydecanoyl-[acyl-carrier protein] + NADP+ <=> 3-Oxodecanoyl-[acp] + NADPH (R04534, EC 1.1.1.100). Catalysed by 3-oxoacyl-[acyl-carrier protein] reductase: BOP93_01955, BOP93_03080, BOP93_05170, BOP93_05175.
15) (3R)-3-Hydroxydecanoyl-[acyl-carrier protein] <=> trans-Dec-2-enoyl-[acp]. (3R)-3-Hydroxydecanoyl-[acyl-carrier protein] <=> trans-Dec-2-enoyl-[acp] + H2O (R04535, EC 4.2.1.59). Catalysed by 3-hydroxyacyl-[acyl-carrier protein] dehydratase / trans-2-decenoyl-[acyl-carrier protein] isomerase: BOP93_08595; 3-hydroxyacyl-[acyl-carrier-protein] dehydratase: BOP93_06140.
16) trans-Dec-2-enoyl-[acp] <=> Decanoyl-[acp]. Reaction R04961 or R04962.
17) Decanoyl-[acp] + Malonyl-[acyl-carrier protein] => 3-Oxododecanoyl-[acp]. Reaction R04963.
18) 3-Oxododecanoyl-[acp] <=> (3R)-3-Hydroxydodecanoyl-[acyl-carrier protein]. (3R)-3-Hydroxydodecanoyl-[acyl-carrier protein] + NADP+ <=> 3-Oxododecanoyl-[acp] + NADPH + H+ (R04964, EC 1.1.1.100). Catalysed by 3-oxoacyl-[acyl-carrier protein] reductase: BOP93_01955, BOP93_03080, BOP93_05170, BOP93_05175.
19) (3R)-3-Hydroxydodecanoyl-[acyl-carrier protein] <=> trans-Dodec-2-enoyl-[acp]. (3R)-3-Hydroxydodecanoyl-[acyl-carrier protein] <=> trans-Dodec-2-enoyl-[acp] + H2O (R04965, EC 4.2.1.59). Catalysed by 3-hydroxyacyl-[acyl-carrier protein] dehydratase / trans-2-decenoyl-[acyl-carrier protein] isomerase: BOP93_08595; 3-hydroxyacyl-[acyl-carrier-protein] dehydratase: BOP93_06140.
20) trans-Dodec-2-enoyl-[acp] <=> Dodecanoyl-[acyl-carrier protein]. Reaction R04724 or R04725.
21) Dodecanoyl-[acyl-carrier protein] + Malonyl-[acyl-carrier protein] => 3-Oxotetradecanoyl-[acp]. Reaction R04726.
22) 3-Oxotetradecanoyl-[acp] <=> (3R)-3-Hydroxytetradecanoyl-[acyl-carrier protein]. (3R)-3-Hydroxytetradecanoyl-[acyl-carrier protein] + NADP+ <=> 3-Oxotetradecanoyl-[acp] + NADPH + H+ (R04566, EC 1.1.1.100). Catalysed by 3-oxoacyl-[acyl-carrier protein] reductase: BOP93_01955, BOP93_03080, BOP93_05170, BOP93_05175.
23) (3R)-3-Hydroxytetradecanoyl-[acyl-carrier protein] <=> trans-Tetradec-2-enoyl-[acp]. (3R)-3-Hydroxytetradecanoyl-[acyl-carrier protein] <=> trans-Tetradec-2-enoyl-[acp] + H2O (R04568, EC 4.2.1.59). Catalysed by 3-hydroxyacyl-[acyl-carrier protein] dehydratase / trans-2-decenoyl-[acyl-carrier protein] isomerase: BOP93_08595; 3-hydroxyacyl-[acyl-carrier-protein] dehydratase: BOP93_06140.
24) trans-Tetradec-2-enoyl-[acp] <=> Tetradecanoyl-[acp]. Reaction R04966 or R04967.
25) Tetradecanoyl-[acp] + Malonyl-[acyl-carrier protein] => 3-Oxohexadecanoyl-[acp]. Reaction R04968.
26) 3-Oxohexadecanoyl-[acp] <=> (3R)-3-Hydroxypalmitoyl-[acyl-carrier protein]. (3R)-3-Hydroxypalmitoyl-[acyl-carrier protein] + NADP+ <=> 3-Oxohexadecanoyl-[acp] + NADPH + H+ (R04543, EC 1.1.1.100). Catalysed by 3-oxoacyl-[acyl-carrier protein] reductase: BOP93_01955, BOP93_03080, BOP93_05170, BOP93_05175.
27) (3R)-3-Hydroxypalmitoyl-[acyl-carrier protein] <=> trans-Hexadec-2-enoyl-[acp]. (3R)-3-Hydroxypalmitoyl-[acyl-carrier protein] <=> trans-Hexadec-2-enoyl-[acp] + H2O (R04544, EC 4.2.1.59). Catalysed by 3-hydroxyacyl-[acyl-carrier protein] dehydratase / trans-2-decenoyl-[acyl-carrier protein] isomerase: BOP93_08595; 3-hydroxyacyl-[acyl-carrier-protein] dehydratase: BOP93_06140.
28) trans-Hexadec-2-enoyl-[acp] <=> Hexadecanoyl-[acp]. Reaction R04969 or R04970.

Further reactions:
  Hexadecanoic acid => Palmitoyl-CoA. ATP + Hexadecanoic acid + CoA <=> AMP + Palmitoyl-CoA + Diphosphate (R01280, EC 6.2.1.3). Catalysed by long-chain-fatty-acid---CoA ligase: BOP93_10905, BOP93_20140.
  3-Oxoacyl-[acyl-carrier protein] <=> (3R)-3-Hydroxyacyl-[acyl-carrier protein]. (3R)-3-Hydroxyacyl-[acyl-carrier protein] + NADP+ <=> 3-Oxoacyl-[acyl-carrier protein] + NADPH + H+ (R02767, EC 1.1.1.100). Catalysed by 3-oxoacyl-[acyl-carrier protein] reductase: BOP93_01955, BOP93_03080, BOP93_05170, BOP93_05175.
  (3R)-3-Hydroxyacyl-[acyl-carrier protein] <=> trans-2,3-Dehydroacyl-[acyl-carrier protein]. (3R)-3-Hydroxyacyl-[acyl-carrier protein] <=> trans-2,3-Dehydroacyl-[acyl-carrier protein] + H2O (R10208, EC 4.2.1.59). Catalysed by 3-hydroxyacyl-[acyl-carrier protein] dehydratase / trans-2-decenoyl-[acyl-carrier protein] isomerase: BOP93_08595; 3-hydroxyacyl-[acyl-carrier-protein] dehydratase: BOP93_06140.
  3-Oxostearoyl-[acp] <=> (3R)-3-Hydroxyoctadecanoyl-[acyl-carrier protein]. 3-Oxostearoyl-[acp] + NADPH + H+ <=> (3R)-3-Hydroxyoctadecanoyl-[acyl-carrier protein] + NADP+ (R07763, EC 1.1.1.100). Catalysed by 3-oxoacyl-[acyl-carrier protein] reductase: BOP93_01955, BOP93_03080, BOP93_05170, BOP93_05175.
  (3R)-3-Hydroxyoctadecanoyl-[acyl-carrier protein] <=> (2E)-Octadecenoyl-[acp]. (3R)-3-Hydroxyoctadecanoyl-[acyl-carrier protein] <=> (2E)-Octadecenoyl-[acp] + H2O (R07764, EC 2.3.1.-, 4.2.1.-). Catalysed by 3-hydroxyacyl-[acyl-carrier-protein] dehydratase: BOP93_06140.
  trans-Dec-2-enoyl-[acp] <=> cis-Dec-3-enoyl-[acp] (R07639, EC 5.3.3.14). Catalysed by 3-hydroxyacyl-[acyl-carrier protein] dehydratase / trans-2-decenoyl-[acyl-carrier protein] isomerase: BOP93_08595.
  Long-chain fatty acid => Long-chain acyl-CoA. ATP + Long-chain fatty acid + CoA <=> AMP + Diphosphate + Long-chain acyl-CoA (R00390, EC 6.2.1.3). Catalysed by long-chain-fatty-acid---CoA ligase: BOP93_10905, BOP93_20140.

Name of this pathway: Fatty acid biosynthesis - Pseudomonas orientalis
KEGG pathway poi00061
Class: Metabolism > Lipid metabolism

Modules complete in this genome:
  beta-Oxidation, acyl-CoA synthesis (M00086)
  Fatty acid biosynthesis, elongation (M00083)
